A KEGG organism pathway
Organism: Exiguobacterium marinum (Prokaryotes > Bacteria > Bacilli > Exiguobacterium)
The steps and any description are KEGG's general ones. This genome's genes are matched to them by orthology.

Reaction sequence 1 (genes listed for only part of it)
Step 1: D-Fructose 6-phosphate <=> D-Mannose 6-phosphate. D-Mannose 6-phosphate <=> D-Fructose 6-phosphate (R00772, EC 5.3.1.8). Catalysed by mannose-6-phosphate isomerase: manA (PTI97_11510); mannose-1-phosphate guanylyltransferase / mannose-6-phosphate isomerase: PTI97_12955.
Step 2: D-Mannose 6-phosphate <=> D-Mannose 1-phosphate. Reaction R01818. No gene is listed for this step.
Step 3: D-Mannose 1-phosphate => GDP-mannose. GTP + D-Mannose 1-phosphate <=> Diphosphate + GDP-mannose (R00885, EC 2.7.7.13). Catalysed by mannose-1-phosphate guanylyltransferase / mannose-6-phosphate isomerase: PTI97_12955.

Further reactions
* D-Fructose => D-Fructose 6-phosphate. ATP + D-Fructose <=> ADP + D-Fructose 6-phosphate (R00760, EC 2.7.1.4). Catalysed by fructokinase: PTI97_06805, PTI97_11505.
* D-Fructose 6-phosphate => D-Fructose 1,6-bisphosphate. ATP + D-Fructose 6-phosphate <=> ADP + D-Fructose 1,6-bisphosphate (R00756, EC 2.7.1.11). Catalysed by 6-phosphofructokinase 1: pfkA (PTI97_09055).
* D-Fructose 1,6-bisphosphate => D-Fructose 6-phosphate. D-Fructose 1,6-bisphosphate + H2O <=> D-Fructose 6-phosphate + Orthophosphate (R00762, EC 3.1.3.11). Catalysed by fructose-1,6-bisphosphatase II: glpX (PTI97_09625), glpX (PTI97_12180).
* D-Glyceraldehyde 3-phosphate <=> Glycerone phosphate (R01015, EC 5.3.1.1). Catalysed by triosephosphate isomerase (TIM): tpiA (PTI97_09920).
* D-Fructose 1-phosphate => D-Fructose 1,6-bisphosphate. ATP + D-Fructose 1-phosphate <=> ADP + D-Fructose 1,6-bisphosphate (R13203, EC 2.7.1.56). Catalysed by 1-phosphofructokinase: pfkB (PTI97_06675).
* D-Fructose => D-Fructose 1-phosphate. Protein N(pi)-phospho-L-histidine + D-Fructose <=> Protein histidine + D-Fructose 1-phosphate (R03232, EC 2.7.1.202). Catalysed by fructose PTS system EIIBC or EIIC component: PTI97_06680, PTI97_11545.
* D-Mannose => D-Mannose 6-phosphate. Protein N(pi)-phospho-L-histidine + D-Mannose <=> Protein histidine + D-Mannose 6-phosphate (R02630, EC 2.7.1.191). Catalysed by mannose PTS system EIIBCA component: PTI97_11520.
* D-Allose 6-phosphate <=> D-Allulose 6-phosphate (R09030, EC 5.3.1.6). Catalysed by ribose 5-phosphate isomerase B: rpiB (PTI97_12115).
* D-Mannitol 1-phosphate <=> D-Fructose 6-phosphate. D-Mannitol 1-phosphate + NAD+ <=> D-Fructose 6-phosphate + NADH + H+ (R00758, EC 1.1.1.17). Catalysed by mannitol-1-phosphate 5-dehydrogenase: PTI97_01960.
* Mannitol => D-Mannitol 1-phosphate. Protein N(pi)-phospho-L-histidine + Mannitol <=> Protein histidine + D-Mannitol 1-phosphate (R02704, EC 2.7.1.197). Catalysed by mannitol PTS system EIIA component: PTI97_01955; mannitol PTS system EIICBA or EIICB component: PTI97_01950.

The pathway described above: Fructose and mannose metabolism - Exiguobacterium marinum
KEGG pathway emm00051
Class: Metabolism > Carbohydrate metabolism
